Murein Recycling in Actinopolyspora righensis DSM 45501
Subsystem of EMBL GEMs Actinopolyspora righensis DSM 45501, a genome-scale metabolic model of Actinopolyspora righensis DSM 45501. It holds 23 reactions and 18 genes.
The model file names no subsystems; reactions are grouped by the subsystem or pathway that their identifiers have in BiGG, VMH, KEGG or MetaCyc, so a group may be only a fragment of its pathway.

- D-Alanyl-D-alanine + H2O → 2 D-Alanine in the cytosol. D-alanine-D-alanine dipeptidase (EC 3.4.13.22), encoded by WP_092974556.1 or WP_092979595.1.
- H2O + Two disacharide linked murein units, pentapeptide crosslinked tetrapeptide (A2pm->D-ala) (middle of chain) → Two linked disacharide pentapeptide and tetrapeptide murein units (uncrosslinked, middle of chain) in the periplasm. Murein D,D-endopeptidase (murein5px4p) (periplasm), encoded by WP_092977820.1.
- H2O + Three disacharide linked murein units (tetrapeptide crosslinked tetrapeptide (A2pm->D-ala) & tetrapeptide corsslinked tetrapeptide (A2pm->D-ala)) (middle of chain) → Three disacharide linked murein units (tetrapeptide crosslinked tetrapeptide (A2pm->D-ala), one uncrosslinked tetrapaptide) (middle of chain) in the periplasm. Murein D,D-endopeptidase (murein4px4px4p) (periplasm), encoded by WP_092977820.1.
- Three disacharide linked murein units (tetrapeptide crosslinked tetrapeptide (A2pm->D-ala), one uncrosslinked tetrapaptide) (middle of chain) → N-Acetyl-D-glucosamine(anhydrous)N-Acetylmuramyl-tetrapeptide + Two disacharide linked murein units, tetrapeptide corsslinked tetrapeptide (A2pm->D-ala) (middle of chain) in the periplasm. Murein lytic transglycosylase (murein4px4p4p) (periplasm), no gene assigned.
- N-Acetyl-D-glucosamine(anhydrous)N-Acetylmuramyl-tetrapeptide + H2O → L-alanine-D-glutamate-meso-2,6-diaminoheptanedioate-D-alanine + N-Acetyl-D-glucosamine(anhydrous)N-Acetylmuramic acid in the periplasm. N-Acetyl-D-glucosamine(anhydrous)N-Acetylmuramyl-tetrapeptide amidase (periplasm), encoded by WP_092979451.1.
- ATP [cytosol] + H2O [cytosol] + L-alanine-D-glutamate-meso-2,6-diaminoheptanedioate-D-alanine [periplasm] → L-alanine-D-glutamate-meso-2,6-diaminoheptanedioate-D-alanine [cytosol] + ADP [cytosol] + H+ [cytosol] + Phosphate [cytosol]. Tetrapeptide (LalaDgluMdapDala) transport via ABC system (periplasm), encoded by (WP_092625482.1 and WP_092975945.1 and WP_092977555.1 and WP_092979619.1 and WP_092979621.1) or (WP_092625482.1 and WP_092975945.1 and WP_092977555.1 and WP_092979619.1 and WP_092980407.1) or (WP_092975945.1 and WP_092977555.1 and WP_092979619.1 and WP_092979621.1 and WP_092980494.1).
- L-alanine-D-glutamate-meso-2,6-diaminoheptanedioate-D-alanine + H2O → L-alanine-D-glutamate-meso-2,6-diaminoheptanedioate + D-Alanine in the cytosol. Tetrapeptide L,D-carboxypeptidase, encoded by WP_092973435.1.
- L-alanine-D-glutamate-meso-2,6-diaminoheptanedioate + ATP + UDP-N-acetylmuramate → ADP + H+ + Phosphate + UDP-N-acetylmuramoyl-L-alanyl-D-gamma-glutamyl-meso-2,6-diaminopimelate in the cytosol. UDP-N-acetylmuramate:L-alanyl-gamma-D-glutamyl-meso-diaminopimelate ligase, no gene assigned.
- N-Acetyl-D-glucosamine(anhydrous)N-Acetylmuramyl-tetrapeptide [periplasm] + H+ [periplasm] → N-Acetyl-D-glucosamine(anhydrous)N-Acetylmuramyl-tetrapeptide [cytosol] + H+ [cytosol]. GlcNAc-anhMurNAc tetrapeptide transport in via proton symport (periplasm), no gene assigned.
- N-Acetyl-D-glucosamine(anhydrous)N-Acetylmuramyl-tetrapeptide + H2O → N-Acetyl-D-glucosamine + 1,6-anhydrous-N-Acetylmuramyl-tetrapeptide in the cytosol. N-Acetyl-D-glucosamine(anhydrous)N-Acetylmuramyl-tetrapeptide beta -1,4-N-acetylglucosaminidase, no gene assigned.
- N-Acetyl-D-glucosamine + ATP → N-Acetyl-D-glucosamine 6-phosphate + ADP + H+ in the cytosol. N-acetylglucosamine kinase (EC 2.7.1.59), no gene assigned.
- 1,6-anhydrous-N-Acetylmuramyl-tetrapeptide + H2O → D-Alanine + 1,6-anhydrous-N-Acetylmuramyl-tripeptide in the cytosol. Anhydrous-N-Acetylmuramyl-tetrapeptide L,D-carboxypeptidase, encoded by WP_092973435.1.
- 1,6-anhydrous-N-Acetylmuramyl-tripeptide + H2O → L-alanine-D-glutamate-meso-2,6-diaminoheptanedioate + 1,6-anhydrous-N-Acetylmuramate in the cytosol. Anhydrous-N-Acetylmuramyl-tripeptide amidase, encoded by WP_092979451.1.
- 1,6-anhydrous-N-Acetylmuramate + ATP + H2O → N-acetylmuramate 6-phosphate + ADP + H+ in the cytosol. 1,6-anhydrous-N-Acetylmuramate kinase, encoded by WP_092981336.1.
- H2O + Two disacharide linked murein units, tetrapeptide corsslinked tetrapeptide (A2pm->D-ala) (middle of chain) → Two linked disacharide tetrapeptide murein units (uncrosslinked, middle of chain) in the periplasm. Murein D,D-endopeptidase (murein4px4p) (periplasm), encoded by WP_092977820.1.
- Two linked disacharide tetrapeptide murein units (uncrosslinked, middle of chain) → 2 N-Acetyl-D-glucosamine(anhydrous)N-Acetylmuramyl-tetrapeptide in the periplasm. Murein lytic transglycosylase (murein4p4p) (periplasm), no gene assigned.
- H2O + Two disacharide linked murein units, tripeptide crosslinked tripeptide (A2pm->A2pm) (middle of chain) → Two linked disacharide tripeptide murein units (uncrosslinked, middle of chain) in the periplasm. Murein L,D-endopeptidase (murein3px3p) (periplasm), encoded by WP_092976688.1 or WP_092977493.1 or WP_092978011.1 or WP_092978558.1 or WP_092978560.1.
- Two linked disacharide tripeptide murein units (uncrosslinked, middle of chain) → 2 N-Acetyl-D-glucosamine(anhydrous)N-Acetylmuramyl-tripeptide in the periplasm. Murein lytic transglycosylase (murein3p3p) (periplasm), no gene assigned.
- N-Acetyl-D-glucosamine(anhydrous)N-Acetylmuramyl-tripeptide + H2O → L-alanine-D-glutamate-meso-2,6-diaminoheptanedioate + N-Acetyl-D-glucosamine(anhydrous)N-Acetylmuramic acid in the periplasm. N-Acetyl-D-glucosamine(anhydrous)N-Acetylmuramyl-tripeptide amidase (periplasm), encoded by WP_092979451.1.
- N-Acetyl-D-glucosamine(anhydrous)N-Acetylmuramyl-tripeptide [periplasm] + H+ [periplasm] → N-Acetyl-D-glucosamine(anhydrous)N-Acetylmuramyl-tripeptide [cytosol] + H+ [cytosol]. GlcNAc-anhMurNAc tripeptide transport in via proton symport (periplasm), no gene assigned.
- N-Acetyl-D-glucosamine(anhydrous)N-Acetylmuramyl-tripeptide + H2O → N-Acetyl-D-glucosamine + 1,6-anhydrous-N-Acetylmuramyl-tripeptide in the cytosol. N-Acetyl-D-glucosamine(anhydrous)N-Acetylmuramyl-tripeptide beta -1,4-N-acetylglucosaminidase, no gene assigned.
- H2O + Two disacharide linked murein units, pentapeptide corsslinked tripeptide (A2pm->A2pm) (middle of chain) → Two linked disacharide pentapeptide and tripeptide murein units (uncrosslinked, middle of chain) in the periplasm. Murein L,D-endopeptidase (murein5px3p) (periplasm), encoded by WP_092976688.1 or WP_092977493.1 or WP_092978011.1 or WP_092978558.1 or WP_092978560.1.
- Two linked disacharide tetrapeptide and tripeptide murein units (uncrosslinked, middle of chain) → N-Acetyl-D-glucosamine(anhydrous)N-Acetylmuramyl-tripeptide + N-Acetyl-D-glucosamine(anhydrous)N-Acetylmuramyl-tetrapeptide in the periplasm. Murein lytic transglycosylase (murein4p3p) (periplasm), no gene assigned.

Genes: WP_092973435.1, WP_092625482.1, WP_092975945.1, WP_092977555.1, WP_092979619.1, WP_092979621.1, WP_092980407.1, WP_092980494.1, WP_092979451.1, WP_092974556.1, WP_092979595.1, WP_092981336.1, WP_092977820.1, WP_092976688.1, WP_092977493.1, WP_092978011.1, WP_092978558.1, WP_092978560.1